Multi-process regulation > circadian clock system
Tarenaya hassleriana, MapMan bin assignment (PLAZA 5.0)

Identifier: 27.1
Parent bin: Multi-process regulation
Child terms with annotated genes: Multi-process regulation > circadian clock system > core oscillator protein (LHY/CCA1) (4); Multi-process regulation > circadian clock system > transcriptional CCA1 coregulator (CSU4) (1); Multi-process regulation > circadian clock system > evening oscillator protein (TOC1) (1); Multi-process regulation > circadian clock system > time-of-day-dependent expressed repressor (PRR) (9); Multi-process regulation > circadian clock system > morning element regulation (7); Multi-process regulation > circadian clock system > evening element regulation (23); Multi-process regulation > circadian clock system > circadian clock regulator (TIC) (5); Multi-process regulation > circadian clock system > circadian clock regulator (FIO1) (1); Multi-process regulation > circadian clock system > light-dependent circadian clock regulator (XCT) (1)

Multi-process regulation > circadian clock system > core oscillator protein (LHY/CCA1) (4):
THA.LOC104803067, THA.LOC104815900, THA.LOC104825910, THA.LOC104827645

Multi-process regulation > circadian clock system > transcriptional CCA1 coregulator (CSU4) (1):
- THA.LOC104818189

Multi-process regulation > circadian clock system > evening oscillator protein (TOC1) (1):
THA.LOC104801462

Multi-process regulation > circadian clock system > time-of-day-dependent expressed repressor (PRR) (9):
- THA.LOC104798984
- THA.LOC104799475
- THA.LOC104803342
- THA.LOC104814950
- THA.LOC104816313
- THA.LOC104817398
- THA.LOC104824243
- THA.LOC104826990
- THA.LOC104827642

Multi-process regulation > circadian clock system > morning element regulation (7):
THA.LOC104800669, THA.LOC104801095, THA.LOC104805293, THA.LOC104815984, THA.LOC104815985, THA.LOC104823985, THA.LOC104825633

Multi-process regulation > circadian clock system > evening element regulation (23):
- THA.LOC104799974
- THA.LOC104800266
- THA.LOC104800737
- THA.LOC104801739
- THA.LOC104803738
- THA.LOC104803800
- THA.LOC104810087
- THA.LOC104810626
- THA.LOC104810761
- THA.LOC104811256
- THA.LOC104812244
- THA.LOC104813955
- THA.LOC104814884
- THA.LOC104815325
- THA.LOC104816664
- THA.LOC104817036
- THA.LOC104817312
- THA.LOC104817941
- THA.LOC104824187
- THA.LOC104824312
- THA.LOC104825114
- THA.LOC104825860
- THA.LOC104826987

Multi-process regulation > circadian clock system > circadian clock regulator (TIC) (5):
THA.LOC104805011, THA.LOC104822274, THA.LOC104803022, THA.LOC104802231, THA.LOC104808535

Multi-process regulation > circadian clock system > circadian clock regulator (FIO1) (1):
- THA.LOC104807791

Multi-process regulation > circadian clock system > light-dependent circadian clock regulator (XCT) (1):
THA.LOC104807785
